Cysteine Metabolism in Nocardia jejuensis NBRC 103114
Subsystem of EMBL GEMs Nocardia jejuensis NBRC 103114, a genome-scale metabolic model of Nocardia jejuensis NBRC 103114. It holds 10 reactions and 17 genes.
The model file names no subsystems; reactions are grouped by the subsystem or pathway that their identifiers have in BiGG, VMH, KEGG or MetaCyc, so a group may be only a fragment of its pathway.

reaction | equation | compartment | EC | gene rule | PMID
AMPTASECG: Alanyl aminopeptidase (cys-gly) | Cys-Gly + H2O -> L-Cysteine + Glycine | cytosol | 3.4.13.18 | WP_067699786.1 or WP_067704593.1 | -
CYSDS: Cysteine Desulfhydrase | L-Cysteine + H2O -> Hydrogen sulfide + Ammonium + Pyruvate | cytosol | 4.4.1.8 | WP_067688791.1 or WP_067694703.1 | -
CYSS: Cysteine synthase | O-Acetyl-L-serine + Hydrogen sulfide -> Acetate + L-Cysteine + H+ | cytosol | 2.5.1.65 | WP_067687423.1 or WP_067701796.1 or WP_067703119.1 or WP_084479205.1 | -
SADT2: Sulfate adenyltransferase | ATP + GTP + H2O + Sulfate -> Adenosine 5'-phosphosulfate + GDP + Phosphate + Diphosphate | cytosol | 2.7.7.4 | WP_067699960.1 or (WP_067699254.1 and WP_067699366.1) | -
ADSK: Adenylyl-sulfate kinase | Adenosine 5'-phosphosulfate + ATP -> ADP + H+ + 3'-Phosphoadenylyl sulfate | cytosol | 2.7.1.25 | WP_067689347.1 or (WP_067699254.1 and WP_067699366.1) | -
PAPSR: Phosphoadenylyl-sulfate reductase (thioredoxin) | 3'-Phosphoadenylyl sulfate + Reduced thioredoxin -> 2 H+ + Adenosine 3',5'-bisphosphate + Sulfite + Oxidized thioredoxin | cytosol | 1.8.4.8 | WP_067697246.1 or WP_067697451.1 or WP_067704717.1 | -
BPNT: 3',5'-bisphosphate nucleotidase | H2O + Adenosine 3',5'-bisphosphate -> AMP + Phosphate | cytosol | 3.1.3.7 | - | -
SULR: Sulfite reductase  NADPH2 | 5 H+ + 3 Nicotinamide adenine dinucleotide phosphate - reduced + Sulfite -> 3 H2O + Hydrogen sulfide + 3 Nicotinamide adenine dinucleotide phosphate | cytosol | 1.8.1.2 | WP_067701520.1 | -
SCYSSL: S-sulfo-L-cysteine sulfite lyase | 2 Reduced glutathione + S-Sulfo-L-cysteine -> L-Cysteine + Oxidized glutathione + H+ + Sulfite | cytosol | - | - | -
SERAT: Serine O-acetyltransferase | Acetyl-CoA + L-Serine <-> O-Acetyl-L-serine + Coenzyme A | cytosol | 2.3.1.30 | WP_067689783.1 | -